MapMan bin: Protein modification > phosphorylation > TKL protein kinase superfamily > URK kinase families > protein kinase (URK-2)
Species: Aquilegia oxysepala
Database: MapMan bin assignment (PLAZA 5.0)
Identifier: 18.4.1.29.2
Parent bin: Protein modification > phosphorylation > TKL protein kinase superfamily > URK kinase families

Genes assigned to this bin (1):
- Aqoxy3G00996
